RNA processing > organelle machinery > post-transcriptional gene expression regulation > plastidial transcript stability factor (HCF152)
Carpinus fangiana, MapMan bin assignment (PLAZA 5.0)

Identifier: 16.11.5.4
Parent bin: RNA processing > organelle machinery > post-transcriptional gene expression regulation

Genes assigned to this bin (1):
- Cfa017505
